Steroid hormone biosynthesis in unclassified Lachnoclostridium (metagenomic species pangenome msp_0056)
Subsystem of Gut microbiome atlas model msp_0056, a genome-scale metabolic model of unclassified Lachnoclostridium (metagenomic species pangenome msp_0056). It holds 11 reactions.
The model file names no subsystems; reactions are grouped by the subsystem or pathway that their identifiers have in BiGG, VMH, KEGG or MetaCyc, so a group may be only a fragment of its pathway.

reaction | equation | compartment | EC | gene rule | PMID
Estrone 3-sulfate sulfohydrolase | H2O + Estrone 3-sulfate => Sulfate + H+ + Estrone | cytosol | 3.1.6.1 | - | -
Estradiol-17beta:NAD+ 17-oxidoreductase | NADH + H+ + Estrone => NAD + Estradiol | cytosol | 1.1.1.51, 1.1.1.62 | - | -
Estradiol-17beta:NADP+ 17-oxidoreductase | NADPH + H+ + Estrone => NADP + Estradiol | cytosol | 1.1.1.51, 1.1.1.62 | - | -
Cortolone:NAD+ oxidoreductase | NADH + H+ + Urocortisone => NAD + Cortolone | cytosol | 1.1.1.53 | - | -
Cortol:NAD+ oxidoreductase | NADH + H+ + Urocortisol => NAD + Cortol | cytosol | 1.1.1.53 | - | -
3alpha,20alpha,21-Trihydroxy-5beta-pregnane-11-one:NAD+ | NADH + H+ + 5beta-Pregnane-3alpha,21-diol-11,20-dione => NAD + 3alpha,20alpha,21-Trihydroxy-5beta-pregnane-11-one | cytosol | 1.1.1.53 | - | -
Pregnanediol:NAD+ oxidoreductase | NADH + H+ + 3alpha-Hydroxy-5beta-pregnane-20-one => NAD + Diol | cytosol | 1.1.1.53 | - | -
Estriol:NAD+ 17-oxidoreductase | NADH + H+ + 16alpha-Hydroxyestrone => NAD + Estriol | cytosol | 1.1.1.62 | - | -
Estriol:NADP+ 17-oxidoreductase | NADP + Estriol <=> NADPH + H+ + 16alpha-Hydroxyestrone | cytosol | 1.1.1.62 | - | -
11beta,17beta-dihydroxy-4-androsten-3-one:NAD+ 17-oxidoreductase | NADH + H+ + 4-Androsten-11beta-ol-3,17-dione => NAD + 11beta-Hydroxytestosterone | cytosol | 1.1.1.62 | - | -
11beta,17beta-dihydroxy-4-androsten-3-one:NADP+ 17-oxidoreductase | NADP + 11beta-Hydroxytestosterone <=> NADPH + H+ + 4-Androsten-11beta-ol-3,17-dione | cytosol | 1.1.1.62 | - | -